XMP biosynthesis via de novo pathway in Loxia curvirostra

Class: Purine metabolism. Proteins placed by automatic annotation (unreviewed entries).

Sub-pathway: XMP from IMP
Step 1 of 1: IMP dehydrogenase (EC 1.1.1.205). Genes: Impdh1b (LOXCUR_R07867, A0A7K7IJF4), Impdh2 (LOXCUR_R09363, A0A7K7J5W0)
  IMP + NAD(+) + H2O = XMP + NADH + H(+) [RHEA:11708]
